Organism: Kitasatospora gansuensis. Proteins placed by automatic annotation (unreviewed entries).

Other members. Genes: F4556_002826 (A0A7W7SDB6), F4556_005284 (A0A7W7SFZ6)

Pathway: protein glycosylation (protein modification) in Kitasatospora gansuensis.
